Organism: Panicum hallii
Source: MapMan bin assignment (PLAZA 5.0)

Genes assigned to this bin (2):
- Pahal.5G092200
- Pahal.5G092400

MapMan bin: RNA processing > mRNA silencing > miRNA pathway > miRNA uridylation and cytidylation > uridylyltransferase (HESO1)
Identifier: 16.9.2.9.1
Parent bin: RNA processing > mRNA silencing > miRNA pathway > miRNA uridylation and cytidylation
